Organism: Avicennia marina
Source: MapMan bin assignment (PLAZA 5.0)

Genes assigned to this bin (2):
- MSTRG.5842
- MSTRG.26641

MapMan bin: Cell cycle organisation > organelle division > plastid division > FtsZ prokaryotic-tubulin filaments > component FtsZ2
Identifier: 13.6.1.1.2
Parent bin: Cell cycle organisation > organelle division > plastid division > FtsZ prokaryotic-tubulin filaments
